One subsystem of KBase model GCF_000013185.1, a genome-scale metabolic model of Baumannia cicadellinicola str. Hc (Homalodisca coagulata): 5 reactions and 6 genes.
The model file names no subsystems; reactions are grouped by the subsystem or pathway that their identifiers have in BiGG, VMH, KEGG or MetaCyc, so a group may be only a fragment of its pathway.

reaction | equation | compartment | EC | gene rule | PMID
Biotin synthase | S-Adenosyl-L-methionine + S + Dethiobiotin -> L-Methionine + H+ + BIOT + 5'-Deoxyadenosine | cytosol | 2.8.1.6 | BCI_RS01210 | -
2C-methyl-D-erythritol 2,4 cyclodiphosphate dehydratase | NADH + H+ + 2-C-methyl-D-erythritol2-4-cyclodiphosphate -> H2O + NAD + 1-Hydroxy-2-methyl-2-butenyl 4-diphosphate | cytosol | - | BCI_RS00040 | -
thiazole phosphate synthesis | ATP + L-Tyrosine + L-Cysteine + 1-deoxy-D-xylulose5-phosphate -> H2O + CO2 + PPi + AMP + L-Alanine + 2 H+ + 4-Methyl-5--2-phosphoethyl-thiazole + 4-Hydroxy-benzylalcohol | cytosol | - | BCI_RS00030 and BCI_RS00220 and BCI_RS00215 and BCI_RS00225 | -
protoporphyrinogen oxidase (anaerobic) | 3 Fumarate + ProtoporphyrinogenIX -> 3 Succinate + Protoporphyrin | cytosol | 1.3.3.4 | - | -
Pyridoxine 5'-phosphate synthase | NAD + 4-(Phosphonooxy)-threonine + 1-deoxy-D-xylulose5-phosphate -> 2 H2O + NADH + Phosphate + CO2 + H+ + Pyridoxine phosphate | cytosol | - | - | -

Subsystem: Cofactor and Prosthetic Group Biosynthesis